Pathway: Lysine degradation - Pseudomonas sediminis
KEGG pathway psej00310
Organism: Pseudomonas sediminis (Prokaryotes > Bacteria > other Gammaproteobacteria > Pseudomonas)
Derived from the reference map by orthology, which does not show that the pathway is active here.
Class: Metabolism > Amino acid metabolism

[Lysine degradation, bacteria, L-lysine => glutarate => succinate/acetyl-CoA (module M00957, partly present)]
(1) L-Lysine => 5-Aminopentanamide. Reaction R00449. No gene is listed for this step.
(2) 5-Aminopentanamide => 5-Aminopentanoate. Reaction R02273. No gene is listed for this step.
(3) 5-Aminopentanoate <=> 5-Oxopentanoate. 5-Aminopentanoate + 2-Oxoglutarate <=> 5-Oxopentanoate + L-Glutamate (R02274, EC 2.6.1.48). Catalysed by 5-aminovalerate/4-aminobutyrate aminotransferase: gabT (HNQ25_00175).
(4) 5-Oxopentanoate <=> Glutarate. 5-Oxopentanoate + NAD+ + H2O <=> Glutarate + NADH + H+ (R02401, EC 1.2.1.20). Catalysed by succinate-semialdehyde dehydrogenase / glutarate-semialdehyde dehydrogenase: gabD (HNQ25_00180), gabD (HNQ25_04660).
(5) Glutarate + 2-Oxoglutarate => (S)-2-Hydroxyglutarate + Succinate. Reaction R12216. No gene is listed for this step.
(6) (S)-2-Hydroxyglutarate => 2-Oxoglutarate. Reaction R12217. No gene is listed for this step.
(7) From the product of step 4: Glutarate => Glutaryl-CoA. Glutarate + Succinyl-CoA <=> Glutaryl-CoA + Succinate (R13035, EC 2.8.3.-). Catalysed by glutaryl-CoA transferase: HNQ25_02465.
(8) Glutaryl-CoA => Crotonoyl-CoA. Glutaryl-CoA + Electron-transferring flavoprotein <=> Crotonoyl-CoA + Reduced electron-transferring flavoprotein + CO2 (R02488, EC 1.3.8.6). Catalysed by glutaryl-CoA dehydrogenase: HNQ25_02460.
(9) Crotonoyl-CoA => (S)-3-Hydroxybutanoyl-CoA. (S)-3-Hydroxybutanoyl-CoA <=> Crotonoyl-CoA + H2O (R03026, EC 4.2.1.17). Catalysed by 3-hydroxyacyl-CoA dehydrogenase / enoyl-CoA hydratase / 3-hydroxybutyryl-CoA epimerase: HNQ25_14100; 3-hydroxyacyl-CoA dehydrogenase / enoyl-CoA hydratase / 3-hydroxybutyryl-CoA epimerase / enoyl-CoA isomerase: fadB (HNQ25_16535).
(10) (S)-3-Hydroxybutanoyl-CoA <=> Acetoacetyl-CoA. (S)-3-Hydroxybutanoyl-CoA + NAD+ <=> Acetoacetyl-CoA + NADH + H+ (R01975, EC 1.1.1.35). Catalysed by 3-hydroxyacyl-CoA dehydrogenase / enoyl-CoA hydratase / 3-hydroxybutyryl-CoA epimerase: HNQ25_14100; 3-hydroxyacyl-CoA dehydrogenase / enoyl-CoA hydratase / 3-hydroxybutyryl-CoA epimerase / enoyl-CoA isomerase: fadB.
(11) Acetoacetyl-CoA => Acetyl-CoA. 2 Acetyl-CoA <=> CoA + Acetoacetyl-CoA (R00238, EC 2.3.1.9). Catalysed by acetyl-CoA C-acetyltransferase: HNQ25_05530, HNQ25_06415, HNQ25_11880, HNQ25_14105, HNQ25_18785, HNQ25_20520.

[Further reactions]
* [Dihydrolipoyllysine-residue succinyltransferase] S-glutaryldihydrolipoyllysine => Glutaryl-CoA. Glutaryl-CoA + Enzyme N6-(dihydrolipoyl)lysine <=> CoA + [Dihydrolipoyllysine-residue succinyltransferase] S-glutaryldihydrolipoyllysine (R02571, EC 2.3.1.61). Catalysed by 2-oxoglutarate dehydrogenase E2 component (dihydrolipoamide succinyltransferase): odhB (HNQ25_12235).
* Enzyme N6-(dihydrolipoyl)lysine => Enzyme N6-(lipoyl)lysine. Enzyme N6-(dihydrolipoyl)lysine + NAD+ <=> Enzyme N6-(lipoyl)lysine + NADH + H+ (R07618, EC 1.8.1.4). Catalysed by dihydrolipoyl dehydrogenase: lpdA (HNQ25_12240), lpdA (HNQ25_18965).
* 4-Trimethylammoniobutanal => 4-Trimethylammoniobutanoate. 4-Trimethylammoniobutanal + NAD+ + H2O <=> 4-Trimethylammoniobutanoate + NADH + H+ (R03283, EC 1.2.1.3). Catalysed by aldehyde dehydrogenase (NAD+): HNQ25_03085, HNQ25_11290.
